L-methionine biosynthesis via de novo pathway in Bradyrhizobium manausense

Class: Amino-acid biosynthesis. Proteins placed by automatic annotation (unreviewed entries).

Sub-pathway: L-homoserine from L-aspartate
Step 1 of 3: aspartate kinase (EC 2.7.2.4). Genes: AOQ71_14850 (A0A0R3DYR5)
  L-aspartate + ATP = 4-phospho-L-aspartate + ADP [RHEA:23776]
Step 2 of 3: aspartate-semialdehyde dehydrogenase (EC 1.2.1.11). Genes: asd (AOQ71_32185, A0A0R3D7N0), asd (AOQ71_24945, A0A0R3DHJ4)
  L-aspartate 4-semialdehyde + phosphate + NADP(+) = 4-phospho-L-aspartate + NADPH + H(+) [RHEA:24284]

Sub-pathway: O-acetyl-L-homoserine from L-homoserine
Step 1 of 1: homoserine O-acetyltransferase (EC 2.3.1.31). Genes: metX (AOQ71_12790, A0A0R3DXS4)
  L-homoserine + acetyl-CoA = O-acetyl-L-homoserine + CoA [RHEA:13701]

Sub-pathway: O-succinyl-L-homoserine from L-homoserine
Step 1 of 1: homoserine O-succinyltransferase (EC 2.3.1.46). Genes: metAS (AOQ71_16930, A0A0R3DZW3)
  L-homoserine + succinyl-CoA = O-succinyl-L-homoserine + CoA [RHEA:22008]

Sub-pathway: L-homocysteine from O-succinyl-L-homoserine
Step 1 of 1. Genes: metZ (AOQ71_09990, A0A0R3DZH0)
  O-succinyl-L-homoserine + hydrogen sulfide = L-homocysteine + succinate [RHEA:27826]

Sub-pathway: L-methionine from L-homocysteine (MetE route)
Step 1 of 1: 5-methyltetrahydropteroyltriglutamate--homocysteine S-methyltransferase (EC 2.1.1.14). Genes: metE (AOQ71_02740, A0A0R3E4S9)
  5-methyltetrahydropteroyltri-L-glutamate + L-homocysteine = tetrahydropteroyltri-L-glutamate + L-methionine [RHEA:21196]

Sub-pathway: L-methionine from L-homocysteine (MetH route)
Step 1 of 1: methionine synthase (EC 2.1.1.13). Genes: AOQ71_41255 (A0A0R3CQY8)
  (6S)-5-methyl-5,6,7,8-tetrahydrofolate + L-homocysteine = (6S)-5,6,7,8-tetrahydrofolate + L-methionine [RHEA:11172]

Not placed at a step:
Other members. Genes: AOQ71_30070 (A0A0R3D6D4)
